Histidine biosynthesis in Solibaculum mannosilyticum 12CBH8

Genome GCF_015140235.1 (Clostridia); 10 of 11 orthologous groups present.

- PrsA, Phosphoribosylpyrophosphate synthetase (COG0462; EC 2.7.6.1): C12CBH8_RS00275 (WP_090265517.1, 388 aa), C12CBH8_RS00580 (WP_215533347.1, 319 aa)
- HisG, ATP phosphoribosyltransferase (COG0040; EC 2.4.2.17): C12CBH8_RS03600 (WP_215533549.1, 212 aa)
- HisI2, Phosphoribosyl-ATP pyrophosphohydrolase (COG0140; EC 3.6.1.31): C12CBH8_RS03680 (WP_215533560.1, 108 aa)
- HisI1, Phosphoribosyl-AMP cyclohydrolase (COG0139; EC 3.5.4.19): C12CBH8_RS03625 (WP_215533554.1, 115 aa)
- HisA, Phosphoribosylformimino-5-aminoimidazole carboxamide ribonucleotide (ProFAR) isomerase (COG0106; EC 5.3.1.16): C12CBH8_RS03620 (WP_215533553.1, 238 aa)
- HisF, Imidazole glycerol-phosphate, synthase subunit (COG0107; EC 4.3.2.10): C12CBH8_RS10485 (WP_090264992.1, 257 aa)
- HisH, Imidazole glycerol-phosphate synthase, glutamine amidotransferase subunit (COG0118; EC 4.3.2.10): C12CBH8_RS10480 (WP_215533180.1, 205 aa)
- HisB2, Imidazole glycerol-phosphate dehydratase (COG0131; EC 4.2.1.19): C12CBH8_RS03615 (WP_215533552.1, 191 aa)
- HIS2, Histidinol phosphatase, PHP family (COG1387; EC 3.1.3.15): C12CBH8_RS05690 (WP_090266321.1, 270 aa), C12CBH8_RS08715 (WP_215533028.1, 239 aa)
- HisD, Histidinol dehydrogenase (COG0141; EC 1.1.1.23): C12CBH8_RS03605 (WP_215533550.1, 429 aa)
Not found in this genome: HisB1/GmhB (COG0241)
